ecHumanGEM (ecModels, model): Transport reactions (part 5 of 33)
Organism: Homo sapiens
8134 reactions and 608 genes.

- glutathionyl-leukotriene C4 [cytosol] + HCO3- [cytosol] + prostaglandin E2 [extracellular] → glutathionyl-leukotriene C4 [extracellular] + HCO3- [extracellular] + prostaglandin E2 [cytosol]. HMR_6120, encoded by SLCO1A2 and SLCO1B3.
- arachidonate [cytosol] + glutathionyl-leukotriene C4 [extracellular] + HCO3- [extracellular] → arachidonate [extracellular] + glutathionyl-leukotriene C4 [cytosol] + HCO3- [cytosol]. (reversible), encoded by SLCO1B1.
- arachidonate [extracellular] + glutathionyl-leukotriene C4 [cytosol] + HCO3- [cytosol] → arachidonate [cytosol] + glutathionyl-leukotriene C4 [extracellular] + HCO3- [extracellular]. HMR_6123, encoded by SLCO1B1.
- arachidonate [cytosol] + ATP [cytosol] + H2O [cytosol] → ADP [cytosol] + arachidonate [extracellular] + H+ [cytosol] + Pi [cytosol]. HMR_0411, encoded by ABCA1.
- arachidonate [extracellular] + HCO3- [cytosol] + S-glutathionyl-2-4-dinitrobenzene [cytosol] → arachidonate [cytosol] + HCO3- [extracellular] + S-glutathionyl-2-4-dinitrobenzene [extracellular]. HMR_6124, encoded by SLCO1B1.
- arachidonate [cytosol] → arachidonate [nucleus]. HMR 0984, no gene assigned.
- arachidonate [nucleus] → arachidonate [cytosol]. (reversible), no gene assigned.
- arachidonate [cytosol] → arachidonate [endoplasmic reticulum]. Intracellular Transport, no gene assigned.
- arachidonate [endoplasmic reticulum] → arachidonate [cytosol]. Intracellular Transport (reversible), no gene assigned.
- arachidonate [cytosol] + ATP [cytosol] + H2O [cytosol] → ADP [cytosol] + arachidonate [peroxisome] + H+ [cytosol] + Pi [cytosol]. ATP-Binding Cassette (ABC) Tcdb:3.A.1.203.3, encoded by ABCD1.
- arachidonate [cytosol] + L-carnitine [endoplasmic reticulum] → arachidonate [endoplasmic reticulum] + L-carnitine [cytosol]. Utilized Transport, no gene assigned.
- arachidonate [endoplasmic reticulum] + L-carnitine [cytosol] → arachidonate [cytosol] + L-carnitine [endoplasmic reticulum]. Utilized Transport (reversible), no gene assigned.
- arachidonate [cytosol] + HCO3- [extracellular] + S-glutathionyl-2-4-dinitrobenzene [extracellular] → arachidonate [extracellular] + HCO3- [cytosol] + S-glutathionyl-2-4-dinitrobenzene [cytosol]. (reversible), encoded by SLCO1B1.
- arachidonate [extracellular] + HCO3- [cytosol] + S-glutathionyl-ethacrynic acid [cytosol] → arachidonate [cytosol] + HCO3- [extracellular] + S-glutathionyl-ethacrynic acid [extracellular]. HMR_6125, encoded by SLCO1B1.
- arachidonate [cytosol] + HCO3- [extracellular] + S-glutathionyl-ethacrynic acid [extracellular] → arachidonate [extracellular] + HCO3- [cytosol] + S-glutathionyl-ethacrynic acid [cytosol]. (reversible), encoded by SLCO1B1.
- arachidonate [extracellular] + GSH [cytosol] + HCO3- [cytosol] → arachidonate [cytosol] + GSH [extracellular] + HCO3- [extracellular]. HMR_6218, encoded by SLCO2A1.
- arachidonate [cytosol] + GSH [extracellular] + HCO3- [extracellular] → arachidonate [extracellular] + GSH [cytosol] + HCO3- [cytosol]. (reversible), encoded by SLCO2A1.
- arachidonate → pmet_HMR_0408 in the extracellular. (arm), encoded by SLC27A6 or FABP3 or SLC27A1 or CD36 or SLC27A3 or FABP2 or FABP1 or FABP7 or FABP5 or SLC27A4 or FABP6 or FABP4 or FABP12 or FABP9.
- 4.6296e-05 prot_Q9Y2P4 [cytosol] + pmet_HMR_0408 [extracellular] → arachidonate [cytosol]. (No1), encoded by SLC27A6.
- 4.6296e-05 prot_P05413 [cytosol] + pmet_HMR_0408 [extracellular] → arachidonate [cytosol]. (No2), encoded by FABP3.
- 4.6296e-05 prot_Q6PCB7 [cytosol] + pmet_HMR_0408 [extracellular] → arachidonate [cytosol]. (No3), encoded by SLC27A1.
- 4.6296e-05 prot_P16671 [cytosol] + pmet_HMR_0408 [extracellular] → arachidonate [cytosol]. (No4), encoded by CD36.
- 4.6296e-05 prot_Q5K4L6 [cytosol] + pmet_HMR_0408 [extracellular] → arachidonate [cytosol]. (No5), encoded by SLC27A3.
- 4.6296e-05 prot_P12104 [cytosol] + pmet_HMR_0408 [extracellular] → arachidonate [cytosol]. (No6), encoded by FABP2.
- 4.6296e-05 prot_P07148 [cytosol] + pmet_HMR_0408 [extracellular] → arachidonate [cytosol]. (No7), encoded by FABP1.
- 4.6296e-05 prot_O15540 [cytosol] + pmet_HMR_0408 [extracellular] → arachidonate [cytosol]. (No8), encoded by FABP7.
- 4.6296e-05 prot_Q01469 [cytosol] + pmet_HMR_0408 [extracellular] → arachidonate [cytosol]. (No9), encoded by FABP5.
- 4.6296e-05 prot_Q6P1M0 [cytosol] + pmet_HMR_0408 [extracellular] → arachidonate [cytosol]. (No10), encoded by SLC27A4.
- 4.6296e-05 prot_P51161 [cytosol] + pmet_HMR_0408 [extracellular] → arachidonate [cytosol]. (No11), encoded by FABP6.
- 4.6296e-05 prot_P15090 [cytosol] + pmet_HMR_0408 [extracellular] → arachidonate [cytosol]. (No12), encoded by FABP4.
- 4.6296e-05 prot_A6NFH5 [cytosol] + pmet_HMR_0408 [extracellular] → arachidonate [cytosol]. (No13), encoded by FABP12.
- 4.6296e-05 prot_Q0Z7S8 [cytosol] + pmet_HMR_0408 [extracellular] → arachidonate [cytosol]. (No14), encoded by FABP9.
- arachidonate + Na+ → pmet_HMR_8943 in the extracellular. (arm), encoded by SLC27A6 or SLC27A1 or SLC27A3 or SLC27A4.
- 4.6296e-05 prot_Q9Y2P4 [cytosol] + pmet_HMR_8943 [extracellular] → arachidonate [cytosol] + Na+ [cytosol]. (No1), encoded by SLC27A6.
- 4.6296e-05 prot_Q6PCB7 [cytosol] + pmet_HMR_8943 [extracellular] → arachidonate [cytosol] + Na+ [cytosol]. (No2), encoded by SLC27A1.
- 4.6296e-05 prot_Q5K4L6 [cytosol] + pmet_HMR_8943 [extracellular] → arachidonate [cytosol] + Na+ [cytosol]. (No3), encoded by SLC27A3.
- 4.6296e-05 prot_Q6P1M0 [cytosol] + pmet_HMR_8943 [extracellular] → arachidonate [cytosol] + Na+ [cytosol]. (No4), encoded by SLC27A4.
- arachidonate [extracellular] + ATP [cytosol] + CoA [cytosol] → pmet_ARACHDFATPtc [extracellular]. Arachidonate (N-C18:1) Transport by FATP (arm), encoded by SLC27A1 or SLC27A4.
- 4.6296e-05 prot_Q6PCB7 [cytosol] + pmet_ARACHDFATPtc [extracellular] → AMP [cytosol] + arachidonyl-CoA [cytosol] + PPi [cytosol]. Arachidonate (N-C18:1) Transport by FATP (No1), encoded by SLC27A1.
- arachidonyl-CoA [cytosol] → arachidonyl-CoA [peroxisome]. Fatty Acid Intracellular Transport (EC 2.3.1.21), no gene assigned.
- arachidonyl-CoA [peroxisome] → arachidonyl-CoA [cytosol]. Fatty Acid Intracellular Transport (reversible) (EC 2.3.1.21), no gene assigned.
- arachidonyl-CoA + ATP + H2O → pmet_HMR_3014 in the cytosol. (arm), encoded by IDH3G or PDZD4 or ABCD1 or SLC6A8 or PNCK or DUSP9 or SSR4 or SRPK3 or BCAP31 or PLXNB3 or L1CAM.
- 2.8058e-05 prot_P51553 [cytosol] + pmet_HMR_3014 [cytosol] → ADP [cytosol] + arachidonyl-CoA [peroxisome] + H+ [cytosol] + Pi [cytosol]. (No1), encoded by IDH3G.
- 2.8058e-05 prot_Q76G19 [cytosol] + pmet_HMR_3014 [cytosol] → ADP [cytosol] + arachidonyl-CoA [peroxisome] + H+ [cytosol] + Pi [cytosol]. (No2), encoded by PDZD4.
- 2.8058e-05 prot_P33897 [cytosol] + pmet_HMR_3014 [cytosol] → ADP [cytosol] + arachidonyl-CoA [peroxisome] + H+ [cytosol] + Pi [cytosol]. (No3), encoded by ABCD1.
- 2.8058e-05 prot_P48029 [cytosol] + pmet_HMR_3014 [cytosol] → ADP [cytosol] + arachidonyl-CoA [peroxisome] + H+ [cytosol] + Pi [cytosol]. (No4), encoded by SLC6A8.
- 2.8058e-05 prot_Q6P2M8 [cytosol] + pmet_HMR_3014 [cytosol] → ADP [cytosol] + arachidonyl-CoA [peroxisome] + H+ [cytosol] + Pi [cytosol]. (No5), encoded by PNCK.
- 1.0767e-06 prot_Q99956 [cytosol] + pmet_HMR_3014 [cytosol] → ADP [cytosol] + arachidonyl-CoA [peroxisome] + H+ [cytosol] + Pi [cytosol]. (No6), encoded by DUSP9.
- 2.8058e-05 prot_P51571 [cytosol] + pmet_HMR_3014 [cytosol] → ADP [cytosol] + arachidonyl-CoA [peroxisome] + H+ [cytosol] + Pi [cytosol]. (No7), encoded by SSR4.
- 2.8058e-05 prot_Q9UPE1 [cytosol] + pmet_HMR_3014 [cytosol] → ADP [cytosol] + arachidonyl-CoA [peroxisome] + H+ [cytosol] + Pi [cytosol]. (No8), encoded by SRPK3.
- 2.8058e-05 prot_P51572 [cytosol] + pmet_HMR_3014 [cytosol] → ADP [cytosol] + arachidonyl-CoA [peroxisome] + H+ [cytosol] + Pi [cytosol]. (No9), encoded by BCAP31.
- 2.8058e-05 prot_Q9ULL4 [cytosol] + pmet_HMR_3014 [cytosol] → ADP [cytosol] + arachidonyl-CoA [peroxisome] + H+ [cytosol] + Pi [cytosol]. (No10), encoded by PLXNB3.
- 2.8058e-05 prot_P32004 [cytosol] + pmet_HMR_3014 [cytosol] → ADP [cytosol] + arachidonyl-CoA [peroxisome] + H+ [cytosol] + Pi [cytosol]. (No11), encoded by L1CAM.
- 4.6296e-05 prot_Q6P1M0 [cytosol] + pmet_ARACHDFATPtc [extracellular] → AMP [cytosol] + arachidonyl-CoA [cytosol] + PPi [cytosol]. Arachidonate (N-C18:1) Transport by FATP (No2), encoded by SLC27A4.
- GSH [cytosol] + HCO3- [cytosol] + leukotriene E4 [extracellular] → GSH [extracellular] + HCO3- [extracellular] + leukotriene E4 [cytosol]. HMR_6106, encoded by SLCO1B1.
- GSH [extracellular] + HCO3- [extracellular] + noradrenaline [cytosol] → GSH [cytosol] + HCO3- [cytosol] + noradrenaline [extracellular]. (reversible), encoded by SLCO1A2 and SLCO1B3.
- GSH [cytosol] + HCO3- [cytosol] + noradrenaline [extracellular] → GSH [extracellular] + HCO3- [extracellular] + noradrenaline [cytosol]. HMR_6214, encoded by SLCO1A2 and SLCO1B3.
- GSH [extracellular] + HCO3- [extracellular] + serotonin [cytosol] → GSH [cytosol] + HCO3- [cytosol] + serotonin [extracellular]. (reversible), encoded by SLCO1A2 and SLCO1B3.
- GSH [cytosol] + HCO3- [cytosol] + serotonin [extracellular] → GSH [extracellular] + HCO3- [extracellular] + serotonin [cytosol]. HMR_6215, encoded by SLCO1A2 and SLCO1B3.
- acetylcholine [cytosol] + GSH [extracellular] + HCO3- [extracellular] → acetylcholine [extracellular] + GSH [cytosol] + HCO3- [cytosol]. (reversible), encoded by SLCO1A2 and SLCO1B3.
- GSH [cytosol] + HCO3- [cytosol] + LTD4 [extracellular] → GSH [extracellular] + HCO3- [extracellular] + LTD4 [cytosol]. HMR_6219, encoded by SLCO2A1.
- GSH [extracellular] + HCO3- [extracellular] + LTD4 [cytosol] → GSH [cytosol] + HCO3- [cytosol] + LTD4 [extracellular]. (reversible), encoded by SLCO2A1.
- GSH [cytosol] + HCO3- [cytosol] + leukotriene A4 [extracellular] → GSH [extracellular] + HCO3- [extracellular] + leukotriene A4 [cytosol]. HMR_6221, encoded by SLCO2A1.
- GSH [extracellular] + HCO3- [extracellular] + leukotriene A4 [cytosol] → GSH [cytosol] + HCO3- [cytosol] + leukotriene A4 [extracellular]. (reversible), encoded by SLCO2A1.
- GSH [cytosol] + HCO3- [cytosol] + leukotriene B4 [extracellular] → GSH [extracellular] + HCO3- [extracellular] + leukotriene B4 [cytosol]. HMR_6222, encoded by SLCO2A1.
- GSH [extracellular] + HCO3- [extracellular] + leukotriene B4 [cytosol] → GSH [cytosol] + HCO3- [cytosol] + leukotriene B4 [extracellular]. (reversible), encoded by SLCO2A1.
- GSH [cytosol] + HCO3- [cytosol] + leukotriene F4 [extracellular] → GSH [extracellular] + HCO3- [extracellular] + leukotriene F4 [cytosol]. HMR_6223, encoded by SLCO2A1.
- GSH [extracellular] + HCO3- [extracellular] + leukotriene F4 [cytosol] → GSH [cytosol] + HCO3- [cytosol] + leukotriene F4 [extracellular]. (reversible), encoded by SLCO2A1.
- GSH [cytosol] + HCO3- [cytosol] + prostaglandin A1 [extracellular] → GSH [extracellular] + HCO3- [extracellular] + prostaglandin A1 [cytosol]. HMR_6224, encoded by SLCO2A1.
- GSH [extracellular] + HCO3- [extracellular] + prostaglandin A1 [cytosol] → GSH [cytosol] + HCO3- [cytosol] + prostaglandin A1 [extracellular]. (reversible), encoded by SLCO2A1.
- GSH [cytosol] + HCO3- [cytosol] + prostaglandin A2 [extracellular] → GSH [extracellular] + HCO3- [extracellular] + prostaglandin A2 [cytosol]. HMR_6225, encoded by SLCO2A1.
- GSH [extracellular] + HCO3- [extracellular] + prostaglandin A2 [cytosol] → GSH [cytosol] + HCO3- [cytosol] + prostaglandin A2 [extracellular]. (reversible), encoded by SLCO2A1.
- GSH [cytosol] + HCO3- [cytosol] + prostaglandin B1 [extracellular] → GSH [extracellular] + HCO3- [extracellular] + prostaglandin B1 [cytosol]. HMR_6226, encoded by SLCO2A1.
- GSH [extracellular] + HCO3- [extracellular] + prostaglandin B1 [cytosol] → GSH [cytosol] + HCO3- [cytosol] + prostaglandin B1 [extracellular]. (reversible), encoded by SLCO2A1.
- GSH [cytosol] + HCO3- [cytosol] + prostaglandin B2 [extracellular] → GSH [extracellular] + HCO3- [extracellular] + prostaglandin B2 [cytosol]. HMR_6227, encoded by SLCO2A1.
- GSH [extracellular] + HCO3- [extracellular] + prostaglandin B2 [cytosol] → GSH [cytosol] + HCO3- [cytosol] + prostaglandin B2 [extracellular]. (reversible), encoded by SLCO2A1.
- GSH [cytosol] + HCO3- [cytosol] + prostaglandin C1 [extracellular] → GSH [extracellular] + HCO3- [extracellular] + prostaglandin C1 [cytosol]. HMR_6228, encoded by SLCO2A1.
- GSH [extracellular] + HCO3- [extracellular] + prostaglandin C1 [cytosol] → GSH [cytosol] + HCO3- [cytosol] + prostaglandin C1 [extracellular]. (reversible), encoded by SLCO2A1.
- GSH [cytosol] + HCO3- [cytosol] + prostaglandin C2 [extracellular] → GSH [extracellular] + HCO3- [extracellular] + prostaglandin C2 [cytosol]. HMR_6229, encoded by SLCO2A1.
- GSH [extracellular] + HCO3- [extracellular] + prostaglandin C2 [cytosol] → GSH [cytosol] + HCO3- [cytosol] + prostaglandin C2 [extracellular]. (reversible), encoded by SLCO2A1.
- GSH [cytosol] + HCO3- [cytosol] + prostaglandin D1 [extracellular] → GSH [extracellular] + HCO3- [extracellular] + prostaglandin D1 [cytosol]. HMR_6230, encoded by SLCO2A1.
- GSH [extracellular] + HCO3- [extracellular] + prostaglandin D1 [cytosol] → GSH [cytosol] + HCO3- [cytosol] + prostaglandin D1 [extracellular]. (reversible), encoded by SLCO2A1.
- GSH [cytosol] + HCO3- [cytosol] + prostaglandin D2 [extracellular] → GSH [extracellular] + HCO3- [extracellular] + prostaglandin D2 [cytosol]. HMR_6231, encoded by SLCO2A1.
- GSH [extracellular] + HCO3- [extracellular] + prostaglandin D2 [cytosol] → GSH [cytosol] + HCO3- [cytosol] + prostaglandin D2 [extracellular]. (reversible), encoded by SLCO2A1.
- GSH [cytosol] + HCO3- [cytosol] + prostaglandin D3 [extracellular] → GSH [extracellular] + HCO3- [extracellular] + prostaglandin D3 [cytosol]. HMR_6232, encoded by SLCO2A1.
- GSH [extracellular] + HCO3- [extracellular] + prostaglandin D3 [cytosol] → GSH [cytosol] + HCO3- [cytosol] + prostaglandin D3 [extracellular]. (reversible), encoded by SLCO2A1.
- GSH [cytosol] + HCO3- [cytosol] + prostaglandin E1 [extracellular] → GSH [extracellular] + HCO3- [extracellular] + prostaglandin E1 [cytosol]. HMR_6233, encoded by SLCO2A1.
- GSH [extracellular] + HCO3- [extracellular] + prostaglandin E1 [cytosol] → GSH [cytosol] + HCO3- [cytosol] + prostaglandin E1 [extracellular]. (reversible), encoded by SLCO2A1.
- GSH [cytosol] + HCO3- [cytosol] + prostaglandin E3 [extracellular] → GSH [extracellular] + HCO3- [extracellular] + prostaglandin E3 [cytosol]. HMR_6234, encoded by SLCO2A1.
- GSH [extracellular] + HCO3- [extracellular] + prostaglandin E3 [cytosol] → GSH [cytosol] + HCO3- [cytosol] + prostaglandin E3 [extracellular]. (reversible), encoded by SLCO2A1.
- GSH [cytosol] + HCO3- [cytosol] + prostaglandin F1alpha [extracellular] → GSH [extracellular] + HCO3- [extracellular] + prostaglandin F1alpha [cytosol]. HMR_6235, encoded by SLCO2A1.
- GSH [extracellular] + HCO3- [extracellular] + prostaglandin F1alpha [cytosol] → GSH [cytosol] + HCO3- [cytosol] + prostaglandin F1alpha [extracellular]. (reversible), encoded by SLCO2A1.
- GSH [cytosol] + HCO3- [cytosol] + prostaglandin F2alpha [extracellular] → GSH [extracellular] + HCO3- [extracellular] + prostaglandin F2alpha [cytosol]. HMR_6236, encoded by SLCO2A1.
- GSH [extracellular] + HCO3- [extracellular] + prostaglandin F2alpha [cytosol] → GSH [cytosol] + HCO3- [cytosol] + prostaglandin F2alpha [extracellular]. (reversible), encoded by SLCO2A1.
- GSH [cytosol] + HCO3- [cytosol] + prostaglandin F2beta [extracellular] → GSH [extracellular] + HCO3- [extracellular] + prostaglandin F2beta [cytosol]. HMR_6237, encoded by SLCO2A1.
- GSH [extracellular] + HCO3- [extracellular] + prostaglandin F2beta [cytosol] → GSH [cytosol] + HCO3- [cytosol] + prostaglandin F2beta [extracellular]. (reversible), encoded by SLCO2A1.
- GSH [cytosol] + HCO3- [cytosol] + prostaglandin G2 [extracellular] → GSH [extracellular] + HCO3- [extracellular] + prostaglandin G2 [cytosol]. HMR_6238, encoded by SLCO2A1.
- GSH [extracellular] + HCO3- [extracellular] + prostaglandin G2 [cytosol] → GSH [cytosol] + HCO3- [cytosol] + prostaglandin G2 [extracellular]. (reversible), encoded by SLCO2A1.
- GSH [cytosol] + HCO3- [cytosol] + prostaglandin H2 [extracellular] → GSH [extracellular] + HCO3- [extracellular] + prostaglandin H2 [cytosol]. HMR_6239, encoded by SLCO2A1.
- GSH [extracellular] + HCO3- [extracellular] + prostaglandin H2 [cytosol] → GSH [cytosol] + HCO3- [cytosol] + prostaglandin H2 [extracellular]. (reversible), encoded by SLCO2A1.
- GSH [cytosol] + HCO3- [cytosol] + prostaglandin I2 [extracellular] → GSH [extracellular] + HCO3- [extracellular] + prostaglandin I2 [cytosol]. HMR_6240, encoded by SLCO2A1.
- GSH [extracellular] + HCO3- [extracellular] + prostaglandin I2 [cytosol] → GSH [cytosol] + HCO3- [cytosol] + prostaglandin I2 [extracellular]. (reversible), encoded by SLCO2A1.
- GSH [cytosol] + Pi [mitochondria] → GSH [mitochondria] + Pi [cytosol]. HMR_4940, encoded by SLC25A10.
- GSH [cytosol] → GSH [peroxisome]. HMR_9014, no gene assigned.
- GSH [cytosol] → GSH [endoplasmic reticulum]. HMR_1035, no gene assigned.
- GSH [endoplasmic reticulum] → GSH [cytosol]. (reversible), no gene assigned.
- GSH [cytosol] → GSH [extracellular]. Utilized Transport (EC 1.8.1.9), no gene assigned.
- 10-HETE [cytosol] + GSH [extracellular] + HCO3- [extracellular] → GSH [cytosol] + HCO3- [cytosol] + 10-HETE [extracellular]. Resistance-Nodulation-Cell Division (Rnd) Tcdb:2.A.60.1.2 (reversible), encoded by SLCO2A1.
- glutathionyl-leukotriene C4 [cytosol] + HCO3- [cytosol] + 10-HETE [extracellular] → 10-HETE [cytosol] + glutathionyl-leukotriene C4 [extracellular] + HCO3- [extracellular]. Resistance-Nodulation-Cell Division (Rnd) Tcdb:2.A.60.1.5, encoded by SLCO1B1.
- 10-HETE [cytosol] + ATP [cytosol] + H2O [cytosol] → ADP [cytosol] + H+ [cytosol] + Pi [cytosol] + 10-HETE [extracellular]. Transport of W-Hydroxyl Arachidonic Acid, Active Transport, no gene assigned.
- HCO3- [cytosol] + S-glutathionyl-2-4-dinitrobenzene [cytosol] + 10-HETE [extracellular] → 10-HETE [cytosol] + HCO3- [extracellular] + S-glutathionyl-2-4-dinitrobenzene [extracellular]. Resistance-Nodulation-Cell Division (Rnd) Tcdb:2.A.60.1.5, encoded by SLCO1B1.
- 10-HETE [cytosol] → 10-HETE [extracellular]. Transport of W-Hydroxyl Arachidonic Acid, Diffusion, no gene assigned.
- HCO3- [cytosol] + S-glutathionyl-ethacrynic acid [cytosol] + 10-HETE [extracellular] → 10-HETE [cytosol] + HCO3- [extracellular] + S-glutathionyl-ethacrynic acid [extracellular]. Resistance-Nodulation-Cell Division (Rnd) Tcdb:2.A.60.1.5, encoded by SLCO1B1.
- HCO3- [extracellular] + S-glutathionyl-2-4-dinitrobenzene [extracellular] + thyroxine [cytosol] → HCO3- [cytosol] + S-glutathionyl-2-4-dinitrobenzene [cytosol] + thyroxine [extracellular]. (reversible), encoded by SLCO1A2 and SLCO1B3.
- HCO3- [cytosol] + S-glutathionyl-2-4-dinitrobenzene [cytosol] + sulfochenodeoxycholate [extracellular] → HCO3- [extracellular] + S-glutathionyl-2-4-dinitrobenzene [extracellular] + sulfochenodeoxycholate [cytosol]. HMR_6093, encoded by SLCO1A2 and SLCO1B3.
- HCO3- [extracellular] + S-glutathionyl-ethacrynic acid [extracellular] + thyroxine [cytosol] → HCO3- [cytosol] + S-glutathionyl-ethacrynic acid [cytosol] + thyroxine [extracellular]. (reversible), encoded by SLCO1A2 and SLCO1B3.
- HCO3- [cytosol] + S-glutathionyl-ethacrynic acid [cytosol] + sulfochenodeoxycholate [extracellular] → HCO3- [extracellular] + S-glutathionyl-ethacrynic acid [extracellular] + sulfochenodeoxycholate [cytosol]. HMR_6094, encoded by SLCO1A2 and SLCO1B3.
- HCO3- [extracellular] + S-glutathionyl-2-4-dinitrobenzene [extracellular] + triiodothyronine [cytosol] → HCO3- [cytosol] + S-glutathionyl-2-4-dinitrobenzene [cytosol] + triiodothyronine [extracellular]. (reversible), encoded by SLCO1A2 and SLCO1B3.
- HCO3- [cytosol] + thyroxine [extracellular] → HCO3- [extracellular] + thyroxine [cytosol]. HMR_6096, encoded by SLCO1A2 or SLCO4A1 or SLCO1B1 or SLCO1C1.
- HCO3- [extracellular] + S-glutathionyl-ethacrynic acid [extracellular] + triiodothyronine [cytosol] → HCO3- [cytosol] + S-glutathionyl-ethacrynic acid [cytosol] + triiodothyronine [extracellular]. (reversible), encoded by SLCO1A2 and SLCO1B3.
- HCO3- [cytosol] + triiodothyronine [extracellular] → HCO3- [extracellular] + triiodothyronine [cytosol]. HMR_6098, encoded by SLCO1A2 or SLCO4A1 or SLCO1B3 or SLCO1B1 or SLCO1C1.
- HCO3- [extracellular] + reverse triiodthyronine [cytosol] + S-glutathionyl-2-4-dinitrobenzene [extracellular] → HCO3- [cytosol] + reverse triiodthyronine [extracellular] + S-glutathionyl-2-4-dinitrobenzene [cytosol]. (reversible), encoded by SLCO1A2 and SLCO1B3.
- HCO3- [cytosol] + prostaglandin E2 [extracellular] → HCO3- [extracellular] + prostaglandin E2 [cytosol]. HMR_6101, encoded by SLCO1A2 or SLCO4A1 or SLCO2A1 or SLCO3A1.
- HCO3- [extracellular] + reverse triiodthyronine [cytosol] + S-glutathionyl-ethacrynic acid [extracellular] → HCO3- [cytosol] + reverse triiodthyronine [extracellular] + S-glutathionyl-ethacrynic acid [cytosol]. (reversible), encoded by SLCO1A2 and SLCO1B3.
- bilirubin [extracellular] + HCO3- [cytosol] + S-glutathionyl-ethacrynic acid [cytosol] → bilirubin [cytosol] + HCO3- [extracellular] + S-glutathionyl-ethacrynic acid [extracellular]. HMR_6110, encoded by SLCO1A2 and SLCO1B3.
- HCO3- [extracellular] + prostaglandin E2 [cytosol] + S-glutathionyl-2-4-dinitrobenzene [extracellular] → HCO3- [cytosol] + prostaglandin E2 [extracellular] + S-glutathionyl-2-4-dinitrobenzene [cytosol]. (reversible), encoded by SLCO1A2 and SLCO1B3.
- HCO3- [cytosol] + S-glutathionyl-2-4-dinitrobenzene [cytosol] + thyroxine [extracellular] → HCO3- [extracellular] + S-glutathionyl-2-4-dinitrobenzene [extracellular] + thyroxine [cytosol]. HMR_6112, encoded by SLCO1A2 and SLCO1B3.
- HCO3- [extracellular] + prostaglandin E2 [cytosol] + S-glutathionyl-ethacrynic acid [extracellular] → HCO3- [cytosol] + prostaglandin E2 [extracellular] + S-glutathionyl-ethacrynic acid [cytosol]. (reversible), encoded by SLCO1A2 and SLCO1B3.
- HCO3- [cytosol] + S-glutathionyl-ethacrynic acid [cytosol] + thyroxine [extracellular] → HCO3- [extracellular] + S-glutathionyl-ethacrynic acid [extracellular] + thyroxine [cytosol]. HMR_6113, encoded by SLCO1A2 and SLCO1B3.
- glutathionyl-leukotriene C4 [extracellular] + HCO3- [extracellular] + leukotriene C4 [cytosol] → glutathionyl-leukotriene C4 [cytosol] + HCO3- [cytosol] + leukotriene C4 [extracellular]. (reversible), encoded by SLCO1B1.
- glutathionyl-leukotriene C4 [cytosol] + HCO3- [cytosol] + leukotriene C4 [extracellular] → glutathionyl-leukotriene C4 [extracellular] + HCO3- [extracellular] + leukotriene C4 [cytosol]. HMR_6126, encoded by SLCO1B1.
- estrone 3-sulfate [cytosol] + glutathionyl-leukotriene C4 [extracellular] + HCO3- [extracellular] → estrone 3-sulfate [extracellular] + glutathionyl-leukotriene C4 [cytosol] + HCO3- [cytosol]. (reversible), encoded by SLCO1B1.
- estrone 3-sulfate [extracellular] + HCO3- [cytosol] → estrone 3-sulfate [cytosol] + HCO3- [extracellular]. HMR_6129, encoded by SLCO1A2 or SLCO4A1 or SLCO1B3 or SLCO1B1 or SLCO2B1 or SLCO1C1 or SLCO3A1.
- estrone 3-sulfate [cytosol] → estrone 3-sulfate [endoplasmic reticulum]. HMR 7944, no gene assigned.
- estrone 3-sulfate [endoplasmic reticulum] → estrone 3-sulfate [cytosol]. (reversible), no gene assigned.
- ATP [cytosol] + estrone 3-sulfate [cytosol] + H2O [cytosol] → ADP [cytosol] + estrone 3-sulfate [extracellular] + H+ [cytosol] + Pi [cytosol]. Estrone-Sulphate Transport by ABCa11, encoded by ABCC11.
- estrone 3-sulfate [extracellular] + glutathionyl-leukotriene C4 [cytosol] + HCO3- [cytosol] → estrone 3-sulfate [cytosol] + glutathionyl-leukotriene C4 [extracellular] + HCO3- [extracellular]. HMR_6130, encoded by SLCO1B1.
- estrone 3-sulfate [cytosol] + HCO3- [extracellular] + S-glutathionyl-2-4-dinitrobenzene [extracellular] → estrone 3-sulfate [extracellular] + HCO3- [cytosol] + S-glutathionyl-2-4-dinitrobenzene [cytosol]. (reversible), encoded by SLCO1B1.
- estrone 3-sulfate [extracellular] + HCO3- [cytosol] + S-glutathionyl-2-4-dinitrobenzene [cytosol] → estrone 3-sulfate [cytosol] + HCO3- [extracellular] + S-glutathionyl-2-4-dinitrobenzene [extracellular]. HMR_6131, encoded by SLCO1B1.
- estrone 3-sulfate [cytosol] + HCO3- [extracellular] + S-glutathionyl-ethacrynic acid [extracellular] → estrone 3-sulfate [extracellular] + HCO3- [cytosol] + S-glutathionyl-ethacrynic acid [cytosol]. (reversible), encoded by SLCO1B1.
- estrone 3-sulfate [extracellular] + HCO3- [cytosol] + S-glutathionyl-ethacrynic acid [cytosol] → estrone 3-sulfate [cytosol] + HCO3- [extracellular] + S-glutathionyl-ethacrynic acid [extracellular]. HMR_6132, encoded by SLCO1B1.
- HCO3- [extracellular] + leukotriene C4 [cytosol] + S-glutathionyl-2-4-dinitrobenzene [extracellular] → HCO3- [cytosol] + leukotriene C4 [extracellular] + S-glutathionyl-2-4-dinitrobenzene [cytosol]. (reversible), encoded by SLCO1B1.
- HCO3- [cytosol] + S-glutathionyl-2-4-dinitrobenzene [cytosol] + triiodothyronine [extracellular] → HCO3- [extracellular] + S-glutathionyl-2-4-dinitrobenzene [extracellular] + triiodothyronine [cytosol]. HMR_6115, encoded by SLCO1A2 and SLCO1B3.
- HCO3- [extracellular] + leukotriene C4 [cytosol] + S-glutathionyl-ethacrynic acid [extracellular] → HCO3- [cytosol] + leukotriene C4 [extracellular] + S-glutathionyl-ethacrynic acid [cytosol]. (reversible), encoded by SLCO1B1.
- HCO3- [cytosol] + S-glutathionyl-ethacrynic acid [cytosol] + triiodothyronine [extracellular] → HCO3- [extracellular] + S-glutathionyl-ethacrynic acid [extracellular] + triiodothyronine [cytosol]. HMR_6116, encoded by SLCO1A2 and SLCO1B3.
- dehydroepiandrosterone sulfate [cytosol] + glutathionyl-leukotriene C4 [extracellular] + HCO3- [extracellular] → dehydroepiandrosterone sulfate [extracellular] + glutathionyl-leukotriene C4 [cytosol] + HCO3- [cytosol]. (reversible), encoded by SLCO1B1.
- dehydroepiandrosterone sulfate [extracellular] + glutathionyl-leukotriene C4 [cytosol] + HCO3- [cytosol] → dehydroepiandrosterone sulfate [cytosol] + glutathionyl-leukotriene C4 [extracellular] + HCO3- [extracellular]. HMR_6133, encoded by SLCO1B1.
- dehydroepiandrosterone sulfate [cytosol] → dehydroepiandrosterone sulfate [endoplasmic reticulum]. HMR_7951, no gene assigned.
- dehydroepiandrosterone sulfate [endoplasmic reticulum] → dehydroepiandrosterone sulfate [cytosol]. (reversible), no gene assigned.
- ATP [cytosol] + dehydroepiandrosterone sulfate [cytosol] + H2O [cytosol] → ADP [cytosol] + dehydroepiandrosterone sulfate [extracellular] + H+ [cytosol] + Pi [cytosol]. Dhea Transport by ABCa11, encoded by ABCC11.
- dehydroepiandrosterone sulfate [extracellular] + HCO3- [cytosol] + S-glutathionyl-2-4-dinitrobenzene [cytosol] → dehydroepiandrosterone sulfate [cytosol] + HCO3- [extracellular] + S-glutathionyl-2-4-dinitrobenzene [extracellular]. HMR_6134, encoded by SLCO1B1.
- dehydroepiandrosterone sulfate [cytosol] + HCO3- [extracellular] + S-glutathionyl-2-4-dinitrobenzene [extracellular] → dehydroepiandrosterone sulfate [extracellular] + HCO3- [cytosol] + S-glutathionyl-2-4-dinitrobenzene [cytosol]. (reversible), encoded by SLCO1B1.
- dehydroepiandrosterone sulfate [extracellular] + HCO3- [cytosol] + S-glutathionyl-ethacrynic acid [cytosol] → dehydroepiandrosterone sulfate [cytosol] + HCO3- [extracellular] + S-glutathionyl-ethacrynic acid [extracellular]. HMR_6135, encoded by SLCO1B1.
- dehydroepiandrosterone sulfate [cytosol] + HCO3- [extracellular] + S-glutathionyl-ethacrynic acid [extracellular] → dehydroepiandrosterone sulfate [extracellular] + HCO3- [cytosol] + S-glutathionyl-ethacrynic acid [cytosol]. (reversible), encoded by SLCO1B1.
- dehydroepiandrosterone sulfate [extracellular] → dehydroepiandrosterone sulfate [cytosol]. HMR_6249, encoded by ABCC11 or SLCO2B1.
- dehydroepiandrosterone sulfate [extracellular] + HCO3- [cytosol] → dehydroepiandrosterone sulfate [cytosol] + HCO3- [extracellular]. HMR_8847, encoded by SLCO1A2 or SLCO1B3 or SLCO1B1 or SLCO2B1.
- glutathionyl-leukotriene C4 [extracellular] + HCO3- [extracellular] + LTD4 [cytosol] → glutathionyl-leukotriene C4 [cytosol] + HCO3- [cytosol] + LTD4 [extracellular]. (reversible), encoded by SLCO1B1.
- glutathionyl-leukotriene C4 [cytosol] + HCO3- [cytosol] + LTD4 [extracellular] → glutathionyl-leukotriene C4 [extracellular] + HCO3- [extracellular] + LTD4 [cytosol]. HMR_6139, encoded by SLCO1B1.
- glutathionyl-leukotriene C4 [extracellular] + HCO3- [extracellular] + thromboxane B2 [cytosol] → glutathionyl-leukotriene C4 [cytosol] + HCO3- [cytosol] + thromboxane B2 [extracellular]. (reversible), encoded by SLCO1B1.
- glutathionyl-leukotriene C4 [cytosol] + HCO3- [cytosol] + thromboxane B2 [extracellular] → glutathionyl-leukotriene C4 [extracellular] + HCO3- [extracellular] + thromboxane B2 [cytosol]. HMR_6145, encoded by SLCO1B1.
- glutathionyl-leukotriene C4 [extracellular] + HCO3- [extracellular] + leukotriene A4 [cytosol] → glutathionyl-leukotriene C4 [cytosol] + HCO3- [cytosol] + leukotriene A4 [extracellular]. (reversible), encoded by SLCO1B1.
- glutathionyl-leukotriene C4 [cytosol] + HCO3- [cytosol] + leukotriene A4 [extracellular] → glutathionyl-leukotriene C4 [extracellular] + HCO3- [extracellular] + leukotriene A4 [cytosol]. HMR_6148, encoded by SLCO1B1.
- glutathionyl-leukotriene C4 [extracellular] + HCO3- [extracellular] + leukotriene B4 [cytosol] → glutathionyl-leukotriene C4 [cytosol] + HCO3- [cytosol] + leukotriene B4 [extracellular]. (reversible), encoded by SLCO1B1.
- glutathionyl-leukotriene C4 [cytosol] + HCO3- [cytosol] + leukotriene B4 [extracellular] → glutathionyl-leukotriene C4 [extracellular] + HCO3- [extracellular] + leukotriene B4 [cytosol]. HMR_6151, encoded by SLCO1B1.
- glutathionyl-leukotriene C4 [extracellular] + HCO3- [extracellular] + leukotriene E4 [cytosol] → glutathionyl-leukotriene C4 [cytosol] + HCO3- [cytosol] + leukotriene E4 [extracellular]. (reversible), encoded by SLCO1B1.
- glutathionyl-leukotriene C4 [cytosol] + HCO3- [cytosol] + leukotriene E4 [extracellular] → glutathionyl-leukotriene C4 [extracellular] + HCO3- [extracellular] + leukotriene E4 [cytosol]. HMR_6154, encoded by SLCO1B1.
- glutathionyl-leukotriene C4 [extracellular] + HCO3- [extracellular] + leukotriene F4 [cytosol] → glutathionyl-leukotriene C4 [cytosol] + HCO3- [cytosol] + leukotriene F4 [extracellular]. (reversible), encoded by SLCO1B1.
- glutathionyl-leukotriene C4 [cytosol] + HCO3- [cytosol] + leukotriene F4 [extracellular] → glutathionyl-leukotriene C4 [extracellular] + HCO3- [extracellular] + leukotriene F4 [cytosol]. HMR_6157, encoded by SLCO1B1.
- glutathionyl-leukotriene C4 [extracellular] + HCO3- [extracellular] + prostaglandin A1 [cytosol] → glutathionyl-leukotriene C4 [cytosol] + HCO3- [cytosol] + prostaglandin A1 [extracellular]. (reversible), encoded by SLCO1B1.
- glutathionyl-leukotriene C4 [cytosol] + HCO3- [cytosol] + prostaglandin A1 [extracellular] → glutathionyl-leukotriene C4 [extracellular] + HCO3- [extracellular] + prostaglandin A1 [cytosol]. HMR_6163, encoded by SLCO1B1.
- glutathionyl-leukotriene C4 [extracellular] + HCO3- [extracellular] + prostaglandin A2 [cytosol] → glutathionyl-leukotriene C4 [cytosol] + HCO3- [cytosol] + prostaglandin A2 [extracellular]. (reversible), encoded by SLCO1B1.
- glutathionyl-leukotriene C4 [cytosol] + HCO3- [cytosol] + prostaglandin A2 [extracellular] → glutathionyl-leukotriene C4 [extracellular] + HCO3- [extracellular] + prostaglandin A2 [cytosol]. HMR_6166, encoded by SLCO1B1.
- glutathionyl-leukotriene C4 [extracellular] + HCO3- [extracellular] + prostaglandin B1 [cytosol] → glutathionyl-leukotriene C4 [cytosol] + HCO3- [cytosol] + prostaglandin B1 [extracellular]. (reversible), encoded by SLCO1B1.
- glutathionyl-leukotriene C4 [cytosol] + HCO3- [cytosol] + prostaglandin B1 [extracellular] → glutathionyl-leukotriene C4 [extracellular] + HCO3- [extracellular] + prostaglandin B1 [cytosol]. HMR_6169, encoded by SLCO1B1.
- glutathionyl-leukotriene C4 [extracellular] + HCO3- [extracellular] + prostaglandin B2 [cytosol] → glutathionyl-leukotriene C4 [cytosol] + HCO3- [cytosol] + prostaglandin B2 [extracellular]. (reversible), encoded by SLCO1B1.
- glutathionyl-leukotriene C4 [cytosol] + HCO3- [cytosol] + prostaglandin B2 [extracellular] → glutathionyl-leukotriene C4 [extracellular] + HCO3- [extracellular] + prostaglandin B2 [cytosol]. HMR_6172, encoded by SLCO1B1.
- glutathionyl-leukotriene C4 [extracellular] + HCO3- [extracellular] + prostaglandin C1 [cytosol] → glutathionyl-leukotriene C4 [cytosol] + HCO3- [cytosol] + prostaglandin C1 [extracellular]. (reversible), encoded by SLCO1B1.
- glutathionyl-leukotriene C4 [cytosol] + HCO3- [cytosol] + prostaglandin C1 [extracellular] → glutathionyl-leukotriene C4 [extracellular] + HCO3- [extracellular] + prostaglandin C1 [cytosol]. HMR_6175, encoded by SLCO1B1.
- glutathionyl-leukotriene C4 [extracellular] + HCO3- [extracellular] + prostaglandin C2 [cytosol] → glutathionyl-leukotriene C4 [cytosol] + HCO3- [cytosol] + prostaglandin C2 [extracellular]. (reversible), encoded by SLCO1B1.
- glutathionyl-leukotriene C4 [cytosol] + HCO3- [cytosol] + prostaglandin C2 [extracellular] → glutathionyl-leukotriene C4 [extracellular] + HCO3- [extracellular] + prostaglandin C2 [cytosol]. HMR_6178, encoded by SLCO1B1.
- glutathionyl-leukotriene C4 [extracellular] + HCO3- [extracellular] + prostaglandin D1 [cytosol] → glutathionyl-leukotriene C4 [cytosol] + HCO3- [cytosol] + prostaglandin D1 [extracellular]. (reversible), encoded by SLCO1B1.
- glutathionyl-leukotriene C4 [cytosol] + HCO3- [cytosol] + prostaglandin D1 [extracellular] → glutathionyl-leukotriene C4 [extracellular] + HCO3- [extracellular] + prostaglandin D1 [cytosol]. HMR_6181, encoded by SLCO1B1.
- glutathionyl-leukotriene C4 [extracellular] + HCO3- [extracellular] + prostaglandin D2 [cytosol] → glutathionyl-leukotriene C4 [cytosol] + HCO3- [cytosol] + prostaglandin D2 [extracellular]. (reversible), encoded by SLCO1B1.
- glutathionyl-leukotriene C4 [cytosol] + HCO3- [cytosol] + prostaglandin D2 [extracellular] → glutathionyl-leukotriene C4 [extracellular] + HCO3- [extracellular] + prostaglandin D2 [cytosol]. HMR_6184, encoded by SLCO1B1.
- glutathionyl-leukotriene C4 [extracellular] + HCO3- [extracellular] + prostaglandin D3 [cytosol] → glutathionyl-leukotriene C4 [cytosol] + HCO3- [cytosol] + prostaglandin D3 [extracellular]. (reversible), encoded by SLCO1B1.
- glutathionyl-leukotriene C4 [cytosol] + HCO3- [cytosol] + prostaglandin D3 [extracellular] → glutathionyl-leukotriene C4 [extracellular] + HCO3- [extracellular] + prostaglandin D3 [cytosol]. HMR_6187, encoded by SLCO1B1.
- glutathionyl-leukotriene C4 [extracellular] + HCO3- [extracellular] + prostaglandin E1 [cytosol] → glutathionyl-leukotriene C4 [cytosol] + HCO3- [cytosol] + prostaglandin E1 [extracellular]. (reversible), encoded by SLCO1B1.
- glutathionyl-leukotriene C4 [cytosol] + HCO3- [cytosol] + prostaglandin E1 [extracellular] → glutathionyl-leukotriene C4 [extracellular] + HCO3- [extracellular] + prostaglandin E1 [cytosol]. HMR_6190, encoded by SLCO1B1.
- glutathionyl-leukotriene C4 [extracellular] + HCO3- [extracellular] + prostaglandin E3 [cytosol] → glutathionyl-leukotriene C4 [cytosol] + HCO3- [cytosol] + prostaglandin E3 [extracellular]. (reversible), encoded by SLCO1B1.
- glutathionyl-leukotriene C4 [cytosol] + HCO3- [cytosol] + prostaglandin E3 [extracellular] → glutathionyl-leukotriene C4 [extracellular] + HCO3- [extracellular] + prostaglandin E3 [cytosol]. HMR_6193, encoded by SLCO1B1.
- glutathionyl-leukotriene C4 [extracellular] + HCO3- [extracellular] + prostaglandin F1alpha [cytosol] → glutathionyl-leukotriene C4 [cytosol] + HCO3- [cytosol] + prostaglandin F1alpha [extracellular]. (reversible), encoded by SLCO1B1.
- glutathionyl-leukotriene C4 [cytosol] + HCO3- [cytosol] + prostaglandin F1alpha [extracellular] → glutathionyl-leukotriene C4 [extracellular] + HCO3- [extracellular] + prostaglandin F1alpha [cytosol]. HMR_6196, encoded by SLCO1B1.
- glutathionyl-leukotriene C4 [extracellular] + HCO3- [extracellular] + prostaglandin F2alpha [cytosol] → glutathionyl-leukotriene C4 [cytosol] + HCO3- [cytosol] + prostaglandin F2alpha [extracellular]. (reversible), encoded by SLCO1B1.
- glutathionyl-leukotriene C4 [cytosol] + HCO3- [cytosol] + prostaglandin F2alpha [extracellular] → glutathionyl-leukotriene C4 [extracellular] + HCO3- [extracellular] + prostaglandin F2alpha [cytosol]. HMR_6199, encoded by SLCO1B1.
- glutathionyl-leukotriene C4 [extracellular] + HCO3- [extracellular] + prostaglandin F2beta [cytosol] → glutathionyl-leukotriene C4 [cytosol] + HCO3- [cytosol] + prostaglandin F2beta [extracellular]. (reversible), encoded by SLCO1B1.
- glutathionyl-leukotriene C4 [cytosol] + HCO3- [cytosol] + prostaglandin F2beta [extracellular] → glutathionyl-leukotriene C4 [extracellular] + HCO3- [extracellular] + prostaglandin F2beta [cytosol]. HMR_6202, encoded by SLCO1B1.
- glutathionyl-leukotriene C4 [extracellular] + HCO3- [extracellular] + prostaglandin G2 [cytosol] → glutathionyl-leukotriene C4 [cytosol] + HCO3- [cytosol] + prostaglandin G2 [extracellular]. (reversible), encoded by SLCO1B1.
- glutathionyl-leukotriene C4 [cytosol] + HCO3- [cytosol] + prostaglandin G2 [extracellular] → glutathionyl-leukotriene C4 [extracellular] + HCO3- [extracellular] + prostaglandin G2 [cytosol]. HMR_6205, encoded by SLCO1B1.
- glutathionyl-leukotriene C4 [extracellular] + HCO3- [extracellular] + prostaglandin H2 [cytosol] → glutathionyl-leukotriene C4 [cytosol] + HCO3- [cytosol] + prostaglandin H2 [extracellular]. (reversible), encoded by SLCO1B1.